# Vesicle trafficking > multi-pathway trafficking regulation > vesicle tethering > TRAPP-II complex-specific components > plant-specific component TRIPP

Organism: Chenopodium quinoa
Source: MapMan bin assignment (MapMan store resource 546)

Genes assigned to this bin (2):
- aur62026254-ra
- aur62026447-ra

Identifier: 22.5.2.6.5
Parent bin: Vesicle trafficking > multi-pathway trafficking regulation > vesicle tethering > TRAPP-II complex-specific components
